Organism: Leptospira koniambonensis. Proteins placed by automatic annotation (unreviewed entries).

Sub-pathway: XMP from IMP
Step 1 of 1: IMP dehydrogenase (EC 1.1.1.205). Genes: guaB (EHQ52_17350, A0A4R9J2I0)
  IMP + NAD(+) + H2O = XMP + NADH + H(+) [RHEA:11708]

Pathway: XMP biosynthesis via de novo pathway (purine metabolism) in Leptospira koniambonensis.
